Pathway: Terpenoid backbone biosynthesis - Nesoenas mayeri (pink pigeon)
KEGG pathway nmay00900
Organism: Nesoenas mayeri (pink pigeon)
Genes are placed on KEGG's reference pathway by orthology. The organism may not use every step.
Only part of this genome's gene assignments is listed here.
Class: Metabolism > Metabolism of terpenoids and polyketides

[C10-C20 isoprenoid biosynthesis, non-plant eukaryotes (module M00367, complete in this genome)]
(1) Dimethylallyl diphosphate + Isopentenyl diphosphate => Geranyl diphosphate. Dimethylallyl diphosphate + Isopentenyl diphosphate <=> Diphosphate + Geranyl diphosphate (R01658, EC 2.5.1.1). Catalysed by farnesyl diphosphate synthase: FDPS (308050877); geranylgeranyl diphosphate synthase, type III: GGPS1 (308039357).
(2) Geranyl diphosphate + Isopentenyl diphosphate => trans,trans-Farnesyl diphosphate. Geranyl diphosphate + Isopentenyl diphosphate <=> Diphosphate + trans,trans-Farnesyl diphosphate (R02003, EC 2.5.1.10). Catalysed by farnesyl diphosphate synthase: FDPS; geranylgeranyl diphosphate synthase, type III: GGPS1.
(3) trans,trans-Farnesyl diphosphate + Isopentenyl diphosphate => Geranylgeranyl diphosphate. trans,trans-Farnesyl diphosphate + Isopentenyl diphosphate <=> Diphosphate + Geranylgeranyl diphosphate (R02061, EC 2.5.1.29). Catalysed by geranylgeranyl diphosphate synthase, type III: GGPS1.

[Further reactions]
* (S)-3-Hydroxy-3-methylglutaryl-CoA => (R)-Mevalonate. (R)-Mevalonate + CoA + 2 NADP+ <=> (S)-3-Hydroxy-3-methylglutaryl-CoA + 2 NADPH + 2 H+ (R02082, EC 1.1.1.34). Catalysed by hydroxymethylglutaryl-CoA reductase (NADPH): HMGCR (308051680).
* (R)-Mevalonate => (R)-5-Phosphomevalonate. ATP + (R)-Mevalonate <=> ADP + (R)-5-Phosphomevalonate (R02245, EC 2.7.1.36). Catalysed by mevalonate kinase: MVK (308047124).
* trans,trans-Farnesyl diphosphate => ditrans,polycis-Polyprenyl diphosphate. trans,trans-Farnesyl diphosphate + n Isopentenyl diphosphate <=> ditrans,polycis-Polyprenyl diphosphate + n Diphosphate (R05556, EC 2.5.1.87). Catalysed by dehydrodolichyl diphosphate syntase complex subunit NUS1: NUS1 (308039070).
* trans,trans-Farnesyl diphosphate => S-Farnesyl protein. trans,trans-Farnesyl diphosphate + Protein-cysteine <=> S-Farnesyl protein + Diphosphate (R09844, EC 2.5.1.58). Catalysed by protein farnesyltransferase subunit beta: LOC308040746 (308040746); protein farnesyltransferase/geranylgeranyltransferase type-1 subunit alpha: FNTA (308051653).

[Modules complete in this genome]
* C10-C20 isoprenoid biosynthesis, non-plant eukaryotes (M00367)
